Fatty acid biosynthesis in Gracilibacillus oryzae

Class: Lipid metabolism. Proteins placed by automatic annotation (unreviewed entries).

Member: beta-ketoacyl-[acyl-carrier-protein] synthase III (EC 2.3.1.180); branched-chain beta-ketoacyl-[acyl-carrier-protein] synthase (EC 2.3.1.300). Genes: fabH (F9U64_01915, A0A7C8KT17)
  malonyl-[ACP] + acetyl-CoA + H(+) = 3-oxobutanoyl-[ACP] + CO2 + CoA [RHEA:12080]
  2-methylpropanoyl-CoA + malonyl-[ACP] + H(+) = 4-methyl-3-oxopentanoyl-[ACP] + CO2 + CoA [RHEA:42268]
  butanoyl-CoA + malonyl-[ACP] + H(+) = 3-oxohexanoyl-[ACP] + CO2 + CoA [RHEA:42248]
  3-methylbutanoyl-CoA + malonyl-[ACP] + H(+) = 5-methyl-3-oxohexanoyl-[ACP] + CO2 + CoA [RHEA:42272]
  hexanoyl-CoA + malonyl-[ACP] + H(+) = 3-oxooctanoyl-[ACP] + CO2 + CoA [RHEA:42256]
  propanoyl-CoA + malonyl-[ACP] + H(+) = 3-oxopentanoyl-[ACP] + CO2 + CoA [RHEA:42244]
  (2S)-2-methylbutanoyl-CoA + malonyl-[ACP] + H(+) = (4S)-4-methyl-3-oxohexanoyl-[ACP] + CO2 + CoA [RHEA:42276]
  heptanoyl-CoA + malonyl-[ACP] + H(+) = 3-oxononanoyl-[ACP] + CO2 + CoA [RHEA:42260]
  pentanoyl-CoA + malonyl-[ACP] + H(+) = 3-oxoheptanoyl-[ACP] + CO2 + CoA [RHEA:42252]
Member: 3-oxoacyl-[acyl-carrier-protein] reductase (EC 1.1.1.100). Genes: fabG (F9U64_03560, A0A7C8GVC9)
  a (3R)-hydroxyacyl-[ACP] + NADP(+) = a 3-oxoacyl-[ACP] + NADPH + H(+) [RHEA:17397]
Member: beta-ketoacyl-[acyl-carrier-protein] synthase I (EC 2.3.1.41); beta-ketoacyl-[acyl-carrier-protein] synthase II (EC 2.3.1.179). Genes: fabF (F9U64_01910, A0A7C8GVK5), fabF (F9U64_17635, A0A7C8KWK2)
  a fatty acyl-[ACP] + malonyl-[ACP] + H(+) = a 3-oxoacyl-[ACP] + holo-[ACP] + CO2 [RHEA:22836]
  (9Z)-hexadecenoyl-[ACP] + malonyl-[ACP] + H(+) = 3-oxo-(11Z)-octadecenoyl-[ACP] + holo-[ACP] + CO2 [RHEA:55040]
Other members. Genes: acpP (F9U64_03565, A0A7C8GW88), accB (F9U64_16180, A0A7C8KNP7)
